MapMan bin: Cellular respiration > oxidative phosphorylation > ATP synthase complex > membrane MF0 subcomplex > subunit b
Species: Sorghum bicolor
Database: MapMan bin assignment (PLAZA 5.0)
Identifier: 2.4.6.1.2
Parent bin: Cellular respiration > oxidative phosphorylation > ATP synthase complex > membrane MF0 subcomplex

Genes assigned to this bin (1):
- Sobic.K032200
